MapMan bin: Vesicle trafficking > Golgi-ER retrograde trafficking > vesicle tethering > COG tethering complex > component COG3
Species: Schrenkiella parvula
Database: MapMan bin assignment (PLAZA 5.0)
Identifier: 22.2.3.1.3
Parent bin: Vesicle trafficking > Golgi-ER retrograde trafficking > vesicle tethering > COG tethering complex

Genes assigned to this bin (1):
- Sp5g28630
